Organism: Avicennia marina
Source: MapMan bin assignment (PLAZA 5.0)

Genes assigned to this bin (1):
- MSTRG.14902

MapMan bin: Multi-process regulation > Rop-GTPase regulatory system > RopGEF guanine nucleotide exchange factor activities > exchange factor (SWAP70)
Identifier: 27.4.3.3
Parent bin: Multi-process regulation > Rop-GTPase regulatory system > RopGEF guanine nucleotide exchange factor activities
